# Phosphotransferase system (PTS) - Anaerobutyricum hallii
KEGG pathway ehl02060
Organism: Anaerobutyricum hallii (Prokaryotes > Bacteria > Clostridia > Anaerobutyricum)
The steps and any description are KEGG's general ones. This genome's genes are matched to them by orthology.
Class: Environmental Information Processing > Membrane transport

The phosphoenolpyruvate (PEP)-dependent phosphotransferase system (PTS) is a major mechanism used by bacteria for uptake of carbohydrates, particularly hexoses, hexitols, and disaccharides, where the source of energy is from PEP. The PTS consists of two general components, enzyme I (EI) and histidine phosphocarrier protein (HPr), and of membrane-bound sugar specific permeases (enzymes II). Each enzyme II (EII) complex consists of one or two hydrophobic integral membrane domains (domains C and D) and two hydrophilic domains (domains A and B). EII complexes may exist as distinct proteins or as a single multidomain protein. The PTS catalyzes the uptake of carbohydrates and their conversion into their respective phosphoesters during transport. There are four successive phosphoryl transfers in the PTS. Initial autophosphorylation of EI, using PEP as a substrate, is followed by transfer of the phosphoryl group from EI to HPr. EIIA catalyzes the self-phosphoryl transfer from HPr after which the phosphoryl group is transferred to histidine or cysteine residues of EIIB. The sugar is transported through the membrane-bound EIIC and is phosphorylated by the appropriate sugar-specific EIIB.

Interactions and regulation (reference wiring, genes placed by orthology):
  Key: -> activation, -| inhibition, => induced expression, =| repressed expression, --- binding, -+- dissociation, ..> indirect effect, -/- lost interaction, ... state change.
  EHLA_2120 [ptsI] -> EHLA_0270 [ptsH] group (EHLA_0270 [ptsH], EHLA_0286 [ptsH], EHLA_0497 [ptsH], EHLA_1147 [ptsH], EHLA_2121 [ptsH]) (phosphorylation)
  EHLA_0270 [ptsH] group -> EHLA_0463 [nagE]; EHLA_2444 [scrA]; the complex of EHLA_0986 [manZ] + EHLA_0985 [manY] + EHLA_0984 [manX]; the complex of EHLA_1880 [srlE] + EHLA_1879 [srlB] + EHLA_1881 [srlA] (phosphorylation)
  The complex of EHLA_0986 [manZ] + EHLA_0985 [manY] + EHLA_0984 [manX] is linked to D-Mannose 6-phosphate (relation type not given)
  EHLA_0463 [nagE] is linked to N-Acetyl-D-glucosamine 6-phosphate (relation type not given)
  EHLA_2444 [scrA] is linked to Sucrose 6-phosphate (relation type not given)
  The complex of EHLA_1880 [srlE] + EHLA_1879 [srlB] + EHLA_1881 [srlA] is linked to Sorbitol 6-phosphate (relation type not given)
  EHLA_0270 [ptsH] group -> EHLA_0331 [fruA]/EHLA_0982 [fruA] (phosphorylation)
  D-Mannose is linked to the complex of EHLA_0986 [manZ] + EHLA_0985 [manY] + EHLA_0984 [manX] (relation type not given)
  EHLA_0330 [fruK] is linked to beta-D-Fructose 1,6-bisphosphate (relation type not given)
  N-Acetyl-D-glucosamine is linked to EHLA_0463 [nagE] (relation type not given)
  Sucrose is linked to EHLA_2444 [scrA] (relation type not given)
  D-Sorbitol is linked to the complex of EHLA_1880 [srlE] + EHLA_1879 [srlB] + EHLA_1881 [srlA] (relation type not given)

Genes:
  EHLA_0193: protein-Npi-phosphohistidine-sugar phosphotransferase [K20108; EC 2.7.1.208]
  EHLA_0270: PTS HPr component phosphorylation site [K02784]
  EHLA_0286: Phosphocarrier protein HPr-like [K02784]
  EHLA_0330: 1-PFK: hexose kinase, 1-phosphofructokinase family [K00882; EC 2.7.1.56]
  EHLA_0331: protein-Npi-phosphohistidine-sugar phosphotransferase [K02770; EC 2.7.1.202]
  EHLA_0463: protein-Npi-phosphohistidine-sugar phosphotransferase [K02804; EC 2.7.1.193]
  EHLA_0497: Phosphotransferase system, HPr histidine phosphorylation site [K02784]
  EHLA_0982: protein-Npi-phosphohistidine-sugar phosphotransferase [K02770; EC 2.7.1.202]
  EHLA_0984: protein-Npi-phosphohistidine-sugar phosphotransferase [K02794; EC 2.7.1.191]
  EHLA_0985: Phosphotransferase system, mannose/fructose/sorbose family, IIC subunit [K02795]
  EHLA_0986: Phosphotransferase system, mannose/fructose/sorbose family IID component [K02796]
  EHLA_1147: PTS HPr component phosphorylation site [K02784]
  EHLA_1879: protein-Npi-phosphohistidine-sugar phosphotransferase [K02781; EC 2.7.1.198]
  EHLA_1880: protein-Npi-phosphohistidine-sugar phosphotransferase [K02782; EC 2.7.1.198]
  EHLA_1881: Phosphotransferase system, enzyme II sorbitol-specific factor [K02783]
  EHLA_2120: phosphoenolpyruvate-protein phosphotransferase [K08483; EC 2.7.3.9]
  EHLA_2121: PTS HPr component phosphorylation site [K02784]
  EHLA_2444: protein-Npi-phosphohistidine-sugar phosphotransferase [K02810; EC 2.7.1.211]

Compounds on the reference map, across all species:
Pyruvate; D-Glucose; Ascorbate; Phosphoenolpyruvate; Sucrose; D-Glucose 6-phosphate; D-Fructose; D-Galactose; N-Acetyl-D-glucosamine; D-Mannose; Cellobiose; Maltose; Lactose; D-Mannose 6-phosphate; D-Glucosamine; D-Glucosamine 6-phosphate; D-Fructose 1,6-bisphosphate; N-Acetyl-D-glucosamine 6-phosphate; Mannitol; D-Mannitol 1-phosphate; alpha,alpha'-Trehalose 6-phosphate; Nitrogen; D-Sorbitol; alpha,alpha-Trehalose; D-Fructose 1-phosphate; Sorbitol 6-phosphate; D-Galactose 6-phosphate; N-Acetyl-D-galactosamine; Salicin; Sorbose; Chitobiose; Galactitol; D-Glucoside; D-Galactosamine; N-Acetylmuramate; Sorbose 1-phosphate; Maltose 6'-phosphate; 2-Amino-2-deoxy-D-gluconate; 6-Phospho-beta-D-glucosyl-(1,4)-D-glucose; Lactose 6'-phosphate; Arbutin; Arbutin 6-phosphate; Salicin 6-phosphate; Galactitol 1-phosphate; N-Acetyl-D-galactosamine 6-phosphate; D-Galactosamine 6-phosphate; 2-O-(alpha-D-Mannosyl)-D-glycerate; L-Ascorbate 6-phosphate; Fructoselysine; Fructoselysine 6-phosphate; Sucrose 6-phosphate; N-Acetylmuramic acid 6-phosphate; 2-O-(6-Phospho-alpha-mannosyl)-D-glycerate; D-Glucosaminate-6-phosphate; Glucoselysine; Glucoselysine-6-phosphate; N,N'-Diacetylchitobiose 6'-phosphate

Related pathways:
  Fructose and mannose metabolism
